Cell wall organisation > hemicellulose > xylan > biosynthesis > xylosyltransferase activities > xylosyltransferase (IRX9)
Sorghum bicolor, MapMan bin assignment (PLAZA 5.0)

Identifier: 21.2.2.1.3.1
Parent bin: Cell wall organisation > hemicellulose > xylan > biosynthesis > xylosyltransferase activities

Genes assigned to this bin (8):
- LOC8056947 (probable glucuronosyltransferase Os04g0103100)
- LOC8074584 (probable glucuronosyltransferase Os05g0559600)
- LOC8075130 (probable glucuronosyltransferase Os01g0157700)
- LOC8084039 (probable glucuronosyltransferase Os03g0287800)
- LOC8071252 (probable glucuronosyltransferase Os05g0123100)
- LOC8054659 (probable glucuronosyltransferase Os10g0205300)
- LOC8085606 (probable glucuronosyltransferase Os07g0694400)
- LOC8061851 (probable glucuronosyltransferase Os01g0675500)
